Lipoteichoic acid biosynthesis in Lachnobacterium bovis DSM 14045

Class: Cell wall biogenesis. Proteins placed by automatic annotation (unreviewed entries).

Other members. Genes: SAMN02910414_00697 (A0A1H3GWV5), dltC (SAMN02910414_00698, A0A1H3GX05)
